Murein Recycling in Xenorhabdus japonica DSM 16522
Subsystem of EMBL GEMs Xenorhabdus japonica DSM 16522, a genome-scale metabolic model of Xenorhabdus japonica DSM 16522. It holds 30 reactions and 26 genes.
The model file names no subsystems; reactions are grouped by the subsystem or pathway that their identifiers have in BiGG, VMH, KEGG or MetaCyc, so a group may be only a fragment of its pathway.

- L-alanine-D-glutamate <-> L-alanine-L-glutamate in the cytosol. L-alanyl-gamma-glutamate epimerase (EC 5.1.1.20), no gene assigned.
- L-alanine-L-glutamate + H2O -> L-Alanine + L-Glutamate in the cytosol. L-alanyl-gamma-L-glutamate peptidase (EC 3.4.13.18), encoded by WP_092518737.1.
- H2O + Two disacharide linked murein units, tripeptide crosslinked tetrapeptide (A2pm->D-ala) (middle of chain) -> Two linked disacharide tetrapeptide and tripeptide murein units (uncrosslinked, middle of chain) in the periplasm. Murein D,D-endopeptidase (murein3px4p) (periplasm), encoded by WP_092516830.1.
- Two linked disacharide tetrapeptide and tripeptide murein units (uncrosslinked, middle of chain) -> N-Acetyl-D-glucosamine(anhydrous)N-Acetylmuramyl-tripeptide + N-Acetyl-D-glucosamine(anhydrous)N-Acetylmuramyl-tetrapeptide in the periplasm. Murein lytic transglycosylase (murein4p3p) (periplasm), encoded by WP_092517151.1 or WP_092517523.1 or WP_092517672.1 or WP_092519121.1 or WP_092519341.1 or WP_092520604.1 or WP_092521205.1.
- N-Acetyl-D-glucosamine(anhydrous)N-Acetylmuramyl-tripeptide + H2O -> L-alanine-D-glutamate-meso-2,6-diaminoheptanedioate + N-Acetyl-D-glucosamine(anhydrous)N-Acetylmuramic acid in the periplasm. N-Acetyl-D-glucosamine(anhydrous)N-Acetylmuramyl-tripeptide amidase (periplasm), encoded by WP_092516772.1 or WP_092517670.1.
- ATP [cytosol] + H2O [cytosol] + L-alanine-D-glutamate-meso-2,6-diaminoheptanedioate [periplasm] -> L-alanine-D-glutamate-meso-2,6-diaminoheptanedioate [cytosol] + ADP [cytosol] + H+ [cytosol] + Phosphate [cytosol]. Tripeptide (LalaDgluMdap) transport via ABC system (periplasm), encoded by WP_092518477.1 and WP_092518479.1 and WP_092518481.1 and WP_092518483.1 and WP_092520050.1.
- L-alanine-D-glutamate-meso-2,6-diaminoheptanedioate + ATP + UDP-N-acetylmuramate -> ADP + H+ + Phosphate + UDP-N-acetylmuramoyl-L-alanyl-D-gamma-glutamyl-meso-2,6-diaminopimelate in the cytosol. UDP-N-acetylmuramate:L-alanyl-gamma-D-glutamyl-meso-diaminopimelate ligase, encoded by WP_092516808.1.
- N-Acetyl-D-glucosamine(anhydrous)N-Acetylmuramic acid [periplasm] + H+ [periplasm] -> N-Acetyl-D-glucosamine(anhydrous)N-Acetylmuramic acid [cytosol] + H+ [cytosol]. GlcNAc-anhMurNAc transport in via proton symport (periplasm), encoded by WP_092520000.1.
- N-Acetyl-D-glucosamine(anhydrous)N-Acetylmuramic acid + H2O -> N-Acetyl-D-glucosamine + 1,6-anhydrous-N-Acetylmuramate in the cytosol. N-Acetyl-D-glucosamine(anhydrous)N-Acetylmuramyl beta -1,4-N-acetylglucosaminidase, encoded by WP_092519633.1.
- N-Acetyl-D-glucosamine + ATP -> N-Acetyl-D-glucosamine 6-phosphate + ADP + H+ in the cytosol. N-acetylglucosamine kinase (EC 2.7.1.59), no gene assigned.
- 1,6-anhydrous-N-Acetylmuramate + ATP + H2O -> N-acetylmuramate 6-phosphate + ADP + H+ in the cytosol. 1,6-anhydrous-N-Acetylmuramate kinase, encoded by WP_092520037.1.
- N-Acetyl-D-glucosamine(anhydrous)N-Acetylmuramyl-tripeptide [periplasm] + H+ [periplasm] -> N-Acetyl-D-glucosamine(anhydrous)N-Acetylmuramyl-tripeptide [cytosol] + H+ [cytosol]. GlcNAc-anhMurNAc tripeptide transport in via proton symport (periplasm), encoded by WP_092520000.1.
- N-Acetyl-D-glucosamine(anhydrous)N-Acetylmuramyl-tripeptide + H2O -> L-alanine-D-glutamate-meso-2,6-diaminoheptanedioate + N-Acetyl-D-glucosamine(anhydrous)N-Acetylmuramic acid in the cytosol. N-Acetyl-D-glucosamine(anhydrous)N-Acetylmuramyl-tripeptide amidase, encoded by WP_092519559.1.
- N-Acetyl-D-glucosamine(anhydrous)N-Acetylmuramyl-tripeptide + H2O -> N-Acetyl-D-glucosamine + 1,6-anhydrous-N-Acetylmuramyl-tripeptide in the cytosol. N-Acetyl-D-glucosamine(anhydrous)N-Acetylmuramyl-tripeptide beta -1,4-N-acetylglucosaminidase, encoded by WP_092519633.1.
- 1,6-anhydrous-N-Acetylmuramyl-tripeptide + H2O -> L-alanine-D-glutamate-meso-2,6-diaminoheptanedioate + 1,6-anhydrous-N-Acetylmuramate in the cytosol. Anhydrous-N-Acetylmuramyl-tripeptide amidase, encoded by WP_092519559.1.
- N-Acetyl-D-glucosamine(anhydrous)N-Acetylmuramyl-tetrapeptide + H2O -> L-alanine-D-glutamate-meso-2,6-diaminoheptanedioate-D-alanine + N-Acetyl-D-glucosamine(anhydrous)N-Acetylmuramic acid in the periplasm. N-Acetyl-D-glucosamine(anhydrous)N-Acetylmuramyl-tetrapeptide amidase (periplasm), encoded by WP_092516772.1 or WP_092517670.1.
- ATP [cytosol] + H2O [cytosol] + L-alanine-D-glutamate-meso-2,6-diaminoheptanedioate-D-alanine [periplasm] -> L-alanine-D-glutamate-meso-2,6-diaminoheptanedioate-D-alanine [cytosol] + ADP [cytosol] + H+ [cytosol] + Phosphate [cytosol]. Tetrapeptide (LalaDgluMdapDala) transport via ABC system (periplasm), encoded by WP_092518475.1 and WP_092518477.1 and WP_092518479.1 and WP_092518481.1 and WP_092518483.1.
- L-alanine-D-glutamate-meso-2,6-diaminoheptanedioate-D-alanine + ATP + UDP-N-acetylmuramate -> ADP + H+ + Phosphate + UDP-N-acetylmuramoyl-L-alanyl-D-gamma-glutamyl-meso-2,6-diaminopimelate-D-alanine in the cytosol. UDP-N-acetylmuramate:L-alanyl-gamma-D-glutamyl-meso-diaminopimelate-D-alanine ligase, encoded by WP_092516808.1.
- H2O + UDP-N-acetylmuramoyl-L-alanyl-D-gamma-glutamyl-meso-2,6-diaminopimelate-D-alanine -> D-Alanine + UDP-N-acetylmuramoyl-L-alanyl-D-gamma-glutamyl-meso-2,6-diaminopimelate in the cytosol. UDP-N-acetylmuramoyl-L-alanyl-D-gamma-glutamyl-meso-2,6-diaminopimelate-D-alanine L,D-carboxypeptidase, no gene assigned.
- N-Acetyl-D-glucosamine(anhydrous)N-Acetylmuramyl-tetrapeptide [periplasm] + H+ [periplasm] -> N-Acetyl-D-glucosamine(anhydrous)N-Acetylmuramyl-tetrapeptide [cytosol] + H+ [cytosol]. GlcNAc-anhMurNAc tetrapeptide transport in via proton symport (periplasm), encoded by WP_092520000.1.
- N-Acetyl-D-glucosamine(anhydrous)N-Acetylmuramyl-tetrapeptide + H2O -> L-alanine-D-glutamate-meso-2,6-diaminoheptanedioate-D-alanine + N-Acetyl-D-glucosamine(anhydrous)N-Acetylmuramic acid in the cytosol. N-Acetyl-D-glucosamine(anhydrous)N-Acetylmuramyl-tetrapeptide amidase, encoded by WP_092519559.1.
- N-Acetyl-D-glucosamine(anhydrous)N-Acetylmuramyl-tetrapeptide + H2O -> N-Acetyl-D-glucosamine + 1,6-anhydrous-N-Acetylmuramyl-tetrapeptide in the cytosol. N-Acetyl-D-glucosamine(anhydrous)N-Acetylmuramyl-tetrapeptide beta -1,4-N-acetylglucosaminidase, encoded by WP_092519633.1.
- 1,6-anhydrous-N-Acetylmuramyl-tetrapeptide + H2O -> L-alanine-D-glutamate-meso-2,6-diaminoheptanedioate-D-alanine + 1,6-anhydrous-N-Acetylmuramate in the cytosol. Anhydrous-N-Acetylmuramyl-tetrapeptide amidase, encoded by WP_092519559.1.
- H2O + Two disacharide linked murein units, pentapeptide crosslinked tetrapeptide (A2pm->D-ala) (middle of chain) -> Two linked disacharide pentapeptide and tetrapeptide murein units (uncrosslinked, middle of chain) in the periplasm. Murein D,D-endopeptidase (murein5px4p) (periplasm), encoded by WP_092516830.1.
- H2O + Three disacharide linked murein units (tetrapeptide crosslinked tetrapeptide (A2pm->D-ala) & tetrapeptide corsslinked tetrapeptide (A2pm->D-ala)) (middle of chain) -> Three disacharide linked murein units (tetrapeptide crosslinked tetrapeptide (A2pm->D-ala), one uncrosslinked tetrapaptide) (middle of chain) in the periplasm. Murein D,D-endopeptidase (murein4px4px4p) (periplasm), encoded by WP_092516830.1.
- Three disacharide linked murein units (tetrapeptide crosslinked tetrapeptide (A2pm->D-ala), one uncrosslinked tetrapaptide) (middle of chain) -> N-Acetyl-D-glucosamine(anhydrous)N-Acetylmuramyl-tetrapeptide + Two disacharide linked murein units, tetrapeptide corsslinked tetrapeptide (A2pm->D-ala) (middle of chain) in the periplasm. Murein lytic transglycosylase (murein4px4p4p) (periplasm), encoded by WP_092517151.1 or WP_092517523.1 or WP_092517672.1 or WP_092519121.1 or WP_092519341.1 or WP_092520604.1 or WP_092521205.1.
- H2O + Two disacharide linked murein units, tetrapeptide corsslinked tetrapeptide (A2pm->D-ala) (middle of chain) -> Two linked disacharide tetrapeptide murein units (uncrosslinked, middle of chain) in the periplasm. Murein D,D-endopeptidase (murein4px4p) (periplasm), encoded by WP_092516830.1.
- Two linked disacharide tetrapeptide murein units (uncrosslinked, middle of chain) -> 2 N-Acetyl-D-glucosamine(anhydrous)N-Acetylmuramyl-tetrapeptide in the periplasm. Murein lytic transglycosylase (murein4p4p) (periplasm), encoded by WP_092517151.1 or WP_092517523.1 or WP_092517672.1 or WP_092519121.1 or WP_092519341.1 or WP_092520604.1 or WP_092521205.1.
- H2O + Two disacharide linked murein units, pentapeptide corsslinked tripeptide (A2pm->A2pm) (middle of chain) -> Two linked disacharide pentapeptide and tripeptide murein units (uncrosslinked, middle of chain) in the periplasm. Murein L,D-endopeptidase (murein5px3p) (periplasm), encoded by WP_092517342.1 or WP_092518452.1 or WP_092519358.1 or WP_092521105.1.
- Two linked disacharide tripeptide murein units (uncrosslinked, middle of chain) -> 2 N-Acetyl-D-glucosamine(anhydrous)N-Acetylmuramyl-tripeptide in the periplasm. Murein lytic transglycosylase (murein3p3p) (periplasm), encoded by WP_092517151.1 or WP_092517523.1 or WP_092517672.1 or WP_092519121.1 or WP_092519341.1 or WP_092520604.1 or WP_092521205.1.

Genes: WP_092518477.1, WP_092518479.1, WP_092518481.1, WP_092518483.1, WP_092520050.1, WP_092518475.1, WP_092519559.1, WP_092516772.1, WP_092517670.1, WP_092519633.1, WP_092520000.1, WP_092520037.1, WP_092518737.1, WP_092516830.1, WP_092517342.1, WP_092518452.1, WP_092519358.1, WP_092521105.1, WP_092517151.1, WP_092517523.1, WP_092517672.1, WP_092519121.1, WP_092519341.1, WP_092520604.1, WP_092521205.1, WP_092516808.1